Butirosin and neomycin biosynthesis in Malassezia globosa (strain ATCC MYA-4612 / CBS 7966)
Subsystem of Path2Models BMID000000141859, a genome-scale metabolic model of Malassezia globosa (strain ATCC MYA-4612 / CBS 7966). It holds 1 reaction and 1 gene.
The model assigns no subsystems; reactions are grouped by the KEGG pathway of their KEGG reaction, so a group may be only a fragment of its pathway. Arrows are two-way because the pipeline did not curate directions.

1. ATP:D-glucose 6-phosphotransferase, EC 2.7.1.1, 2.7.1.2
   H(+) + beta-D-glucose 6-phosphate(2-) + ADP <-> ATP + D-glucopyranose  (intracellular)
   Genes: MGL_1289